Type IVB secretion/DNA transfer system in Celerinatantimonas diazotrophica

Genome GCF_914590485.1 (Gammaproteobacteria); 1 of 7 orthologous groups present.

- DotG, Type IVB secretion/DNA transfer system protein DotG/IcmE, contains pentapeptide repeats (COG1357): LDO33_RS02240 (WP_131914150.1, 199 aa), LDO33_RS07135 (WP_131912924.1, 218 aa)
Not found in this genome: DotC (COG6034), DotD (COG6035), DotE (COG6036), DotF (COG6037), DotH (COG6038), DotN (COG6039)
